A KEGG organism pathway
Organism: Citrobacter amalonaticus Y19 (Prokaryotes > Bacteria > Enterobacteria > Citrobacter)
The steps and any description are KEGG's general ones. This genome's genes are matched to them by orthology.

## Genes
- fliE (F384_09450): flagellar hook-basal body protein FliE [K02408]
- F384_09455: flagellar M-ring protein FliF [K02409]
- fliG (F384_09460): flagellar motor switch protein G [K02410]
- fliH (F384_09465): flagellar assembly protein H [K02411]
- fliI (F384_09470): ATP synthase [K02412; EC 7.4.2.8]
- fliJ (F384_09475): flagellar biosynthesis chaperone [K02413]
- F384_09480: flagellar hook-length control protein [K02414]
- fliL (F384_09485): flagellar basal body-associated protein FliL [K02415]
- fliM (F384_09490): flagellar motor switch protein FliM [K02416]
- fliN (F384_09495): flagellar motor switch protein FliN [K02417]
- F384_09500: flagellar biosynthesis protein FliO [K02418]
- fliP (F384_09505): flagellar biosynthesis protein flip [K02419]
- fliQ (F384_09510): flagellar biosynthesis protein FliQ [K02420]
- fliR (F384_09515): flagellar biosynthesis protein FliR [K02421]
- F384_09090: flagellar protein flhE [K03516]
- F384_09095: flagellar biosynthesis protein FlhA [K02400]
- flhB (F384_09100): flagellar biosynthesis protein FlhB [K02401]
- flgA (F384_05310): flagellar basal body P-ring biosynthesis protein FlgA [K02386]
- F384_05315: hypothetical protein [K02387]
- flgC (F384_05320): flagellar basal body rod protein FlgC [K02388]
- flgD (F384_05325): flagellar basal body rod modification protein [K02389]
- flgE (F384_05330): flagellar hook protein FlgE [K02390]
- flgF (F384_05335): flagellar basal body rod protein FlgF [K02391]
- flgG (F384_05340): flagellar basal body rod protein FlgG [K02392]
- flgH (F384_05345): flagellar basal body L-ring protein [K02393]
- flgI (F384_05350): flagellar basal body P-ring biosynthesis protein FlgA [K02394]
- flgJ (F384_05355): flagellar rod assembly protein FlgJ [K02395]
- flgK (F384_05360): flagellar hook protein FlgK [K02396]
- flgL (F384_05365): flagellar hook protein FlgL [K02397]
- F384_09405: flagellin [K02406]
- F384_09410: flagellar cap protein FliD [K02407]
- fliS (F384_09415): flagellar protein FliS [K02422]
- F384_09420: hypothetical protein [K02423]
- F384_09200: flagellar motor protein MotA [K02556]
- motB (F384_09195): flagellar motor protein MotB [K02557]
- F384_05305: hypothetical protein [K02398]
- F384_05300: flagellar biosynthesis protein FlgN [K02399]
- F384_09390: cystine transporter subunit [K02424]
- F384_09395: flagella biosynthesis protein FliZ [K02425]
- F384_24905: RNA polymerase sigma factor RpoD [K03086]
- F384_09210: transcriptional regulator [K02403]
- F384_09205: transcriptional regulator [K02402]
- F384_17635: RNA polymerase factor sigma-54 [K03092]
- fliA (F384_09400): flagellar biosynthesis sigma factor [K02405]

The pathway described above: Flagellar assembly - Citrobacter amalonaticus Y19
KEGG pathway cama02040
Class: Cellular Processes > Cell motility
